Organism: Rhodophyticola porphyridii. Proteins placed by automatic annotation (unreviewed entries).

Sub-pathway: protoheme from protoporphyrin-IX
Step 1 of 1: protoporphyrin ferrochelatase (EC 4.98.1.1); coproporphyrin ferrochelatase (EC 4.99.1.9). Genes: hemH (D9R08_00205, A0A3L9YA49)
  heme b + 2 H(+) = protoporphyrin IX + Fe(2+) [RHEA:22584]
  Fe-coproporphyrin III + 2 H(+) = coproporphyrin III + Fe(2+) [RHEA:49572]

Pathway: protoheme biosynthesis (porphyrin-containing compound metabolism) in Rhodophyticola porphyridii.
